Spermidine biosynthesis in Syntrophobacter fumaroxidans MPOB

Class: Amine and polyamine biosynthesis. Proteins placed by automatic annotation (unreviewed entries).

Sub-pathway: spermidine from putrescine
Step 1 of 1: spermidine synthase (EC 2.5.1.16). Genes: speE (Sfum_1994, A0LJS5)
  S-adenosyl 3-(methylsulfanyl)propylamine + putrescine = S-methyl-5'-thioadenosine + spermidine + H(+) [RHEA:12721]
